AMP biosynthesis via salvage pathway in Geobacter argillaceus

Class: Purine metabolism. Proteins placed by automatic annotation (unreviewed entries).

Sub-pathway: AMP from ADP
Step 1 of 1: adenylate kinase (EC 2.7.4.3). Genes: adk (JN12_02720, A0A562VK02), adk (JN12_01730, A0A562VNK7)
  AMP + ATP = 2 ADP [RHEA:12973]

Sub-pathway: AMP from adenine
Step 1 of 1: adenine phosphoribosyltransferase (EC 2.4.2.7). Genes: apt (JN12_03758, A0A562V6U8)
  AMP + diphosphate = 5-phospho-alpha-D-ribose 1-diphosphate + adenine [RHEA:16609]
